L-tryptophan biosynthesis in Elstera cyanobacteriorum

Class: Amino-acid biosynthesis. Proteins placed by automatic annotation (unreviewed entries).

Sub-pathway: L-tryptophan from chorismate
Step 1 of 5: anthranilate synthase (EC 4.1.3.27). Genes: CHR90_11320 (A0A255XR52)
  chorismate + L-glutamine = anthranilate + pyruvate + L-glutamate + H(+) [RHEA:21732]
Step 2 of 5: anthranilate phosphoribosyltransferase (EC 2.4.2.18). Genes: trpD (CHR90_04400, A0A255XUE2)
  N-(5-phospho-beta-D-ribosyl)anthranilate + diphosphate = 5-phospho-alpha-D-ribose 1-diphosphate + anthranilate [RHEA:11768]
Step 3 of 5: phosphoribosylanthranilate isomerase (EC 5.3.1.24). Genes: trpF (CHR90_04380, A0A255XUM2)
  N-(5-phospho-beta-D-ribosyl)anthranilate = 1-(2-carboxyphenylamino)-1-deoxy-D-ribulose 5-phosphate [RHEA:21540]
Step 4 of 5: indole-3-glycerol-phosphate synthase (EC 4.1.1.48). Genes: trpC (CHR90_04395, A0A255XW21)
  1-(2-carboxyphenylamino)-1-deoxy-D-ribulose 5-phosphate + H(+) = (1S,2R)-1-C-(indol-3-yl)glycerol 3-phosphate + CO2 + H2O [RHEA:23476]
Step 5 of 5: tryptophan synthase (EC 4.2.1.20). Genes: trpB (CHR90_02615, A0A255XVZ5), trpA (CHR90_02620, A0A255XXJ4)
  (1S,2R)-1-C-(indol-3-yl)glycerol 3-phosphate + L-serine = D-glyceraldehyde 3-phosphate + L-tryptophan + H2O [RHEA:10532]
